Organism: Zostera marina
Source: MapMan bin assignment (PLAZA 5.0)

Genes assigned to this bin (1):
- Zosma848g00020

MapMan bin: Cellular respiration > oxidative phosphorylation > cytochrome c oxidase complex > core components > component COX3
Identifier: 2.4.5.1.3
Parent bin: Cellular respiration > oxidative phosphorylation > cytochrome c oxidase complex > core components
